Lipoprotein biosynthesis (diacylglyceryl transfer) in Parabacteroides goldsteinii dnLKV18

Class: Protein modification. Proteins placed by automatic annotation (unreviewed entries).

Member: phosphatidylglycerol--prolipoprotein diacylglyceryl transferase (EC 2.5.1.145). Genes: lgt (C803_03072, S0GSI2)
  L-cysteinyl-[prolipoprotein] + a 1,2-diacyl-sn-glycero-3-phospho-(1'-sn-glycerol) = an S-1,2-diacyl-sn-glyceryl-L-cysteinyl-[prolipoprotein] + sn-glycerol 1-phosphate + H(+) [RHEA:56712]
